Murein Recycling in Nitrobacter winogradskyi Nb 255
Subsystem of EMBL GEMs Nitrobacter winogradskyi Nb 255, a genome-scale metabolic model of Nitrobacter winogradskyi Nb 255. It holds 27 reactions and 20 genes.
The model file names no subsystems; reactions are grouped by the subsystem or pathway that their identifiers have in BiGG, VMH, KEGG or MetaCyc, so a group may be only a fragment of its pathway.

- H2O + Two disacharide linked murein units, pentapeptide crosslinked tetrapeptide (A2pm->D-ala) (middle of chain) => Two linked disacharide pentapeptide and tetrapeptide murein units (uncrosslinked, middle of chain) in the periplasm. Murein D,D-endopeptidase (murein5px4p) (periplasm), encoded by WP_049750608.1.
- H2O + Three disacharide linked murein units (tetrapeptide crosslinked tetrapeptide (A2pm->D-ala) & tetrapeptide corsslinked tetrapeptide (A2pm->D-ala)) (middle of chain) => Three disacharide linked murein units (tetrapeptide crosslinked tetrapeptide (A2pm->D-ala), one uncrosslinked tetrapaptide) (middle of chain) in the periplasm. Murein D,D-endopeptidase (murein4px4px4p) (periplasm), encoded by WP_049750608.1.
- Three disacharide linked murein units (tetrapeptide crosslinked tetrapeptide (A2pm->D-ala), one uncrosslinked tetrapaptide) (middle of chain) => N-Acetyl-D-glucosamine(anhydrous)N-Acetylmuramyl-tetrapeptide + Two disacharide linked murein units, tetrapeptide corsslinked tetrapeptide (A2pm->D-ala) (middle of chain) in the periplasm. Murein lytic transglycosylase (murein4px4p4p) (periplasm), encoded by WP_011314693.1 or WP_011315186.1 or WP_011315646.1 or WP_041345371.1 or WP_081431689.1.
- N-Acetyl-D-glucosamine(anhydrous)N-Acetylmuramyl-tetrapeptide [periplasm] + H+ [periplasm] => N-Acetyl-D-glucosamine(anhydrous)N-Acetylmuramyl-tetrapeptide [cytosol] + H+ [cytosol]. GlcNAc-anhMurNAc tetrapeptide transport in via proton symport (periplasm), encoded by WP_011316227.1.
- N-Acetyl-D-glucosamine(anhydrous)N-Acetylmuramyl-tetrapeptide + H2O => L-alanine-D-glutamate-meso-2,6-diaminoheptanedioate-D-alanine + N-Acetyl-D-glucosamine(anhydrous)N-Acetylmuramic acid in the cytosol. N-Acetyl-D-glucosamine(anhydrous)N-Acetylmuramyl-tetrapeptide amidase, encoded by WP_011314338.1 or WP_011314904.1.
- L-alanine-D-glutamate-meso-2,6-diaminoheptanedioate-D-alanine + H2O => L-alanine-D-glutamate-meso-2,6-diaminoheptanedioate + D-Alanine in the cytosol. Tetrapeptide L,D-carboxypeptidase, no gene assigned.
- L-alanine-D-glutamate-meso-2,6-diaminoheptanedioate + H2O => Meso-2,6-Diaminoheptanedioate + L-alanine-D-glutamate in the cytosol. L-alanyl-gamma-D-glutamyl-meso-diaminopimelate hydrolase, no gene assigned.
- L-alanine-D-glutamate <=> L-alanine-L-glutamate in the cytosol. L-alanyl-gamma-glutamate epimerase (EC 5.1.1.20), encoded by WP_041344836.1.
- L-alanine-L-glutamate + H2O => L-Alanine + L-Glutamate in the cytosol. L-alanyl-gamma-L-glutamate peptidase (EC 3.4.13.18), no gene assigned.
- L-alanine-D-glutamate-meso-2,6-diaminoheptanedioate + ATP + UDP-N-acetylmuramate => ADP + H+ + Phosphate + UDP-N-acetylmuramoyl-L-alanyl-D-gamma-glutamyl-meso-2,6-diaminopimelate in the cytosol. UDP-N-acetylmuramate:L-alanyl-gamma-D-glutamyl-meso-diaminopimelate ligase, no gene assigned.
- N-Acetyl-D-glucosamine(anhydrous)N-Acetylmuramic acid + H2O => N-Acetyl-D-glucosamine + 1,6-anhydrous-N-Acetylmuramate in the cytosol. N-Acetyl-D-glucosamine(anhydrous)N-Acetylmuramyl beta -1,4-N-acetylglucosaminidase, encoded by WP_011315062.1.
- N-Acetyl-D-glucosamine + ATP => N-Acetyl-D-glucosamine 6-phosphate + ADP + H+ in the cytosol. N-acetylglucosamine kinase (EC 2.7.1.59), no gene assigned.
- 1,6-anhydrous-N-Acetylmuramate + ATP + H2O => N-acetylmuramate 6-phosphate + ADP + H+ in the cytosol. 1,6-anhydrous-N-Acetylmuramate kinase, encoded by WP_011314927.1.
- N-Acetyl-D-glucosamine(anhydrous)N-Acetylmuramyl-tetrapeptide + H2O => N-Acetyl-D-glucosamine + 1,6-anhydrous-N-Acetylmuramyl-tetrapeptide in the cytosol. N-Acetyl-D-glucosamine(anhydrous)N-Acetylmuramyl-tetrapeptide beta -1,4-N-acetylglucosaminidase, encoded by WP_011315062.1.
- 1,6-anhydrous-N-Acetylmuramyl-tetrapeptide + H2O => L-alanine-D-glutamate-meso-2,6-diaminoheptanedioate-D-alanine + 1,6-anhydrous-N-Acetylmuramate in the cytosol. Anhydrous-N-Acetylmuramyl-tetrapeptide amidase, encoded by WP_011314338.1 or WP_011314904.1.
- H2O + Two disacharide linked murein units, tetrapeptide corsslinked tetrapeptide (A2pm->D-ala) (middle of chain) => Two linked disacharide tetrapeptide murein units (uncrosslinked, middle of chain) in the periplasm. Murein D,D-endopeptidase (murein4px4p) (periplasm), encoded by WP_049750608.1.
- Two linked disacharide tetrapeptide murein units (uncrosslinked, middle of chain) => 2 N-Acetyl-D-glucosamine(anhydrous)N-Acetylmuramyl-tetrapeptide in the periplasm. Murein lytic transglycosylase (murein4p4p) (periplasm), encoded by WP_011314693.1 or WP_011315186.1 or WP_011315646.1 or WP_041345371.1 or WP_081431689.1.
- H2O + Two disacharide linked murein units, pentapeptide corsslinked tripeptide (A2pm->A2pm) (middle of chain) => Two linked disacharide pentapeptide and tripeptide murein units (uncrosslinked, middle of chain) in the periplasm. Murein L,D-endopeptidase (murein5px3p) (periplasm), encoded by WP_011313783.1 or WP_011314931.1 or WP_011315029.1 or WP_011315749.1 or WP_011315750.1 or WP_041345252.1 or WP_081431694.1.
- Two linked disacharide tetrapeptide and tripeptide murein units (uncrosslinked, middle of chain) => N-Acetyl-D-glucosamine(anhydrous)N-Acetylmuramyl-tripeptide + N-Acetyl-D-glucosamine(anhydrous)N-Acetylmuramyl-tetrapeptide in the periplasm. Murein lytic transglycosylase (murein4p3p) (periplasm), encoded by WP_011314693.1 or WP_011315186.1 or WP_011315646.1 or WP_041345371.1 or WP_081431689.1.
- N-Acetyl-D-glucosamine(anhydrous)N-Acetylmuramyl-tripeptide + H2O => L-alanine-D-glutamate-meso-2,6-diaminoheptanedioate + N-Acetyl-D-glucosamine(anhydrous)N-Acetylmuramic acid in the periplasm. N-Acetyl-D-glucosamine(anhydrous)N-Acetylmuramyl-tripeptide amidase (periplasm), encoded by WP_011314904.1 or WP_011314976.1.
- ATP [cytosol] + H2O [cytosol] + L-alanine-D-glutamate-meso-2,6-diaminoheptanedioate [periplasm] => L-alanine-D-glutamate-meso-2,6-diaminoheptanedioate [cytosol] + ADP [cytosol] + H+ [cytosol] + Phosphate [cytosol]. Tripeptide (LalaDgluMdap) transport via ABC system (periplasm), no gene assigned.
- N-Acetyl-D-glucosamine(anhydrous)N-Acetylmuramic acid [periplasm] + H+ [periplasm] => N-Acetyl-D-glucosamine(anhydrous)N-Acetylmuramic acid [cytosol] + H+ [cytosol]. GlcNAc-anhMurNAc transport in via proton symport (periplasm), encoded by WP_011316227.1.
- N-Acetyl-D-glucosamine(anhydrous)N-Acetylmuramyl-tripeptide [periplasm] + H+ [periplasm] => N-Acetyl-D-glucosamine(anhydrous)N-Acetylmuramyl-tripeptide [cytosol] + H+ [cytosol]. GlcNAc-anhMurNAc tripeptide transport in via proton symport (periplasm), encoded by WP_011316227.1.
- N-Acetyl-D-glucosamine(anhydrous)N-Acetylmuramyl-tripeptide + H2O => L-alanine-D-glutamate-meso-2,6-diaminoheptanedioate + N-Acetyl-D-glucosamine(anhydrous)N-Acetylmuramic acid in the cytosol. N-Acetyl-D-glucosamine(anhydrous)N-Acetylmuramyl-tripeptide amidase, encoded by WP_011314338.1 or WP_011314904.1.
- N-Acetyl-D-glucosamine(anhydrous)N-Acetylmuramyl-tripeptide + H2O => N-Acetyl-D-glucosamine + 1,6-anhydrous-N-Acetylmuramyl-tripeptide in the cytosol. N-Acetyl-D-glucosamine(anhydrous)N-Acetylmuramyl-tripeptide beta -1,4-N-acetylglucosaminidase, encoded by WP_011315062.1.
- 1,6-anhydrous-N-Acetylmuramyl-tripeptide + H2O => L-alanine-D-glutamate-meso-2,6-diaminoheptanedioate + 1,6-anhydrous-N-Acetylmuramate in the cytosol. Anhydrous-N-Acetylmuramyl-tripeptide amidase, encoded by WP_011314338.1 or WP_011314904.1.
- Two linked disacharide tripeptide murein units (uncrosslinked, middle of chain) => 2 N-Acetyl-D-glucosamine(anhydrous)N-Acetylmuramyl-tripeptide in the periplasm. Murein lytic transglycosylase (murein3p3p) (periplasm), encoded by WP_011314693.1 or WP_011315186.1 or WP_011315646.1 or WP_041345371.1 or WP_081431689.1.